A KEGG organism pathway
Organism: Streptomyces gobiensis (Prokaryotes > Bacteria > Actinomycetota > Streptomyces)
The steps and any description are KEGG's general ones. This genome's genes are matched to them by orthology.

## Reactions
* Acetyl-CoA => Malonyl-CoA. ATP + Acetyl-CoA + HCO3- <=> ADP + Orthophosphate + Malonyl-CoA (R00742, EC 6.4.1.2). Catalysed by acetyl-CoA/propionyl-CoA/long-chain acyl-CoA carboxylase, biotin carboxylase, biotin carboxyl carrier protein: test1122_17455.
* Malonyl-CoA + Acyl-carrier protein => Malonyl-[acyl-carrier protein]. Malonyl-CoA + Acyl-carrier protein <=> CoA + Malonyl-[acyl-carrier protein] (R01626, EC 2.3.1.39). Catalysed by [acyl-carrier-protein] S-malonyltransferase: test1122_05330.
* Long-chain trans-2-enoyl-[acyl-carrier protein] => Long-chain acyl-[acyl-carrier protein]. Long-chain acyl-[acyl-carrier protein] + NAD+ <=> Long-chain trans-2-enoyl-[acyl-carrier protein] + NADH + H+ (R13261, EC 1.3.1.118). Catalysed by meromycolic acid enoyl-[acyl-carrier protein] reductase: fabI (test1122_02165).
* Very-long-chain trans-2-enoyl-[acyl-carrier protein] => Very-long-chain acyl-[acyl-carrier protein]. Very-long-chain acyl-[acyl-carrier protein] + NAD+ <=> Very-long-chain trans-2-enoyl-[acyl-carrier protein] + NADH + H+ (R13265, EC 1.3.1.118). Catalysed by meromycolic acid enoyl-[acyl-carrier protein] reductase: fabI.
* Ultra-long-chain mono-unsaturated trans-2-enoyl-[acyl-carrier protein] => Ultra-long-chain mono-unsaturated acyl-[acyl-carrier protein]. Ultra-long-chain mono-unsaturated acyl-[acyl-carrier protein] + NAD+ <=> Ultra-long-chain mono-unsaturated trans-2-enoyl-[acyl-carrier protein] + NADH + H+ (R13269, EC 1.3.1.118). Catalysed by meromycolic acid enoyl-[acyl-carrier protein] reductase: fabI.
* Ultra-long-chain di-unsaturated trans-2-enoyl-[acyl-carrier protein] => Ultra-long-chain di-unsaturated acyl-[acyl-carrier protein]. Ultra-long-chain di-unsaturated acyl-[acyl-carrier protein] + NAD+ <=> Ultra-long-chain di-unsaturated trans-2-enoyl-[acyl-carrier protein] + NADH + H+ (R13273, EC 1.3.1.118). Catalysed by meromycolic acid enoyl-[acyl-carrier protein] reductase: fabI.
* Very-long-chain acyl-CoA => Very-long-chain alpha-carboxyacyl-CoA. ATP + Very-long-chain acyl-CoA + HCO3- <=> ADP + Orthophosphate + Very-long-chain alpha-carboxyacyl-CoA (R13256, EC 6.4.1.-). Catalysed by acetyl-CoA/propionyl-CoA/long-chain acyl-CoA carboxylase, biotin carboxylase, biotin carboxyl carrier protein: test1122_17455; propionyl-CoA/long-chain acyl-CoA carboxylase carboxyl transferase subunit: test1122_17475; acyl-CoA carboxylase epsilon subunit: test1122_17470.
* Apo-[acyl-carrier protein] => Acyl-carrier protein. CoA + Apo-[acyl-carrier protein] <=> Adenosine 3',5'-bisphosphate + Acyl-carrier protein (R01625, EC 2.7.8.7). Catalysed by holo-[acyl-carrier protein] synthase: test1122_16465.

## Other genes on the map
* test1122_05340: acyl carrier protein [K02078]
* test1122_22335: acyl carrier protein [K02078]
* test1122_26375: acyl carrier protein [K02078]
* test1122_23990: acyl-ACP desaturase [K03921; EC 1.14.19.2, 1.14.19.11, 1.14.19.26]

The pathway described above: Mycolic acid biosynthesis - Streptomyces gobiensis
KEGG pathway sgob00074
Class: Metabolism > Lipid metabolism

Mycolic acids are alpha-alkyl, beta-hydroxy long-chain fatty acids, which are essential components of the cell walls of mycobacteria and related bacteria such as Nocardia and Rhodococcus. The structures of mycolic acids are composed of a meromycolic chain and an alpha-branch. Functional groups and carbon chain lengths vary depending on the genus, species and strain levels of bacteria. Corynebacteria also synthesize mycolic acids, called corynomycolic acids, which are shorter and less modified than mycobacterial mycolic acids. In mycobacteria, the biosynthetic pathway starts with de novo synthesis and elongation of fatty acids by FAS I and FAS II, respectively. FAS II products undergo further elongation, desaturation and modification to produce meromycolic acids, while carboxylation of very-long-chain acyl-CoA further elongated by FAS I yields carboxyacyl-CoA (alpha-branch). Mycolic beta-ketoester formed by condensation of the activated meromycolic chain and the carboxylated acyl chain, upon reduction, leads to the mature mycolate, TMM (trehalose monomycolate). Mycolyltransferase (Ag85) then catalyzes the transfer of a mycolate from TMM to the cell wall arabinogalactan and to other TMMs to form mAGP and TDM (trehalose dimycolate), respectively.
